Organism: Circinella minor. Proteins placed by automatic annotation (unreviewed entries).

Sub-pathway: isopentenyl diphosphate from (R)-mevalonate
Step 1 of 3: mevalonate kinase (EC 2.7.1.36). Genes: INT45_010743 (A0A8H7VIP8)
  (R)-mevalonate + ATP = (R)-5-phosphomevalonate + ADP + H(+) [RHEA:17065]
Step 2 of 3: phosphomevalonate kinase (EC 2.7.4.2). Genes: INT45_000317 (A0A8H7VFN8)
  (R)-5-phosphomevalonate + ATP = (R)-5-diphosphomevalonate + ADP [RHEA:16341]
Step 3 of 3: diphosphomevalonate decarboxylase (EC 4.1.1.33). Genes: INT45_002077 (A0A8H7SEC0)
  (R)-5-diphosphomevalonate + ATP = isopentenyl diphosphate + ADP + CO2 + phosphate [RHEA:23732]

Pathway: isopentenyl diphosphate biosynthesis via mevalonate pathway (isoprenoid biosynthesis) in Circinella minor.
